Organism: Solanum tuberosum
Source: MapMan bin assignment (Mercator4 v7, UniTato)

Shared BRM/SYD/MINU-associated module (7):
Soltu.DM.02G010820, Soltu.DM.03G024630, Soltu.DM.04G009130, Soltu.DM.11G000880, Soltu.DM.11G004230, Soltu.DM.12G012410, Soltu.DM.12G021440

BRM-associated complex (10):
Soltu.DM.01G033850, Soltu.DM.03G020390, Soltu.DM.03G021760, Soltu.DM.04G006620, Soltu.DM.04G037740, Soltu.DM.06G009830, Soltu.DM.06G017030, Soltu.DM.07G026370, Soltu.DM.10G005290, Soltu.DM.11G007750

MINU-associated complex (22):
Soltu.DM.03G020200, Soltu.DM.01G027290, Soltu.DM.09G025470, Soltu.DM.07G026700, Soltu.DM.01G042500, Soltu.DM.08G023340, Soltu.DM.11G010650, Soltu.DM.04G038000, Soltu.DM.06G017030, Soltu.DM.01G027250, Soltu.DM.06G017020, Soltu.DM.11G010640, Soltu.DM.01G027270, Soltu.DM.12G028890, Soltu.DM.03G000400, Soltu.DM.10G002540, Soltu.DM.01G027310, Soltu.DM.01G024540, Soltu.DM.08G023330, Soltu.DM.11G010620, Soltu.DM.12G021390, Soltu.DM.01G049290

SYD-associated complex (11):
Soltu.DM.11G007750, Soltu.DM.06G025520, Soltu.DM.09G025470, Soltu.DM.03G029370, Soltu.DM.11G018160, Soltu.DM.01G049290, Soltu.DM.10G005290, Soltu.DM.03G000400, Soltu.DM.04G006620, Soltu.DM.12G013200, Soltu.DM.03G021760

Regulatory factor *(FGT1) (2):
Soltu.DM.10G000580, Sotub10g006150

MapMan bin: Chromatin organisation > nucleosome remodeling > SWI/SNF chromatin remodeling complexes
Identifier: 11.4.1
Parent bin: Chromatin organisation > nucleosome remodeling
Child terms with annotated genes: Chromatin organisation > nucleosome remodeling > SWI/SNF chromatin remodeling complexes > shared BRM/SYD/MINU-associated module (7); Chromatin organisation > nucleosome remodeling > SWI/SNF chromatin remodeling complexes > BRM-associated complex (10); Chromatin organisation > nucleosome remodeling > SWI/SNF chromatin remodeling complexes > MINU-associated complex (22); Chromatin organisation > nucleosome remodeling > SWI/SNF chromatin remodeling complexes > SYD-associated complex (11); Chromatin organisation > nucleosome remodeling > SWI/SNF chromatin remodeling complexes > regulatory factor *(FGT1) (2)
